Organism: Rhodoblastus acidophilus. Proteins placed by automatic annotation (unreviewed entries).

Sub-pathway: isopentenyl diphosphate from 1-deoxy-D-xylulose 5-phosphate
Step 1 of 6: 1-deoxy-D-xylulose-5-phosphate reductoisomerase (EC 1.1.1.267). Genes: dxr (SAMN06265338_10455, A0A212REY7)
  2-C-methyl-D-erythritol 4-phosphate + NADP(+) = 1-deoxy-D-xylulose 5-phosphate + NADPH + H(+) [RHEA:13717]
Step 3 of 6: 4-(cytidine 5'-diphospho)-2-C-methyl-D-erythritol kinase (EC 2.7.1.148). Genes: ispE (SAMN06265338_101660, A0A212QKF3)
  4-CDP-2-C-methyl-D-erythritol + ATP = 4-CDP-2-C-methyl-D-erythritol 2-phosphate + ADP + H(+) [RHEA:18437]
Step 4 of 6: 2-C-methyl-D-erythritol 2,4-cyclodiphosphate synthase (EC 4.6.1.12); 2-C-methyl-D-erythritol 4-phosphate cytidylyltransferase (EC 2.7.7.60). Genes: ispDF (SAMN06265338_101509, A0A212QAM1)
  4-CDP-2-C-methyl-D-erythritol 2-phosphate = 2-C-methyl-D-erythritol 2,4-cyclic diphosphate + CMP [RHEA:23864]
  2-C-methyl-D-erythritol 4-phosphate + CTP + H(+) = 4-CDP-2-C-methyl-D-erythritol + diphosphate [RHEA:13429]
Step 5 of 6: (E)-4-hydroxy-3-methylbut-2-enyl-diphosphate synthase (flavodoxin) (EC 1.17.7.3). Genes: ispG (SAMN06265338_1057, A0A212RJZ8)
  (2E)-4-hydroxy-3-methylbut-2-enyl diphosphate + oxidized [flavodoxin] + H2O + 2 H(+) = 2-C-methyl-D-erythritol 2,4-cyclic diphosphate + reduced [flavodoxin] [RHEA:43604]
Step 6 of 6: 4-hydroxy-3-methylbut-2-enyl diphosphate reductase (EC 1.17.7.4). Genes: ispH (SAMN06265338_10924, A0A212RYN5)
  isopentenyl diphosphate + 2 oxidized [2Fe-2S]-[ferredoxin] + H2O = (2E)-4-hydroxy-3-methylbut-2-enyl diphosphate + 2 reduced [2Fe-2S]-[ferredoxin] + 2 H(+) [RHEA:24488]
  dimethylallyl diphosphate + 2 oxidized [2Fe-2S]-[ferredoxin] + H2O = (2E)-4-hydroxy-3-methylbut-2-enyl diphosphate + 2 reduced [2Fe-2S]-[ferredoxin] + 2 H(+) [RHEA:24825]

Pathway: isopentenyl diphosphate biosynthesis via DXP pathway (isoprenoid biosynthesis) in Rhodoblastus acidophilus.
